One subsystem of EMBL GEMs Corynebacterium singulare IBS B52218, a genome-scale metabolic model of Corynebacterium singulare IBS B52218: 10 reactions and 11 genes.
The model file names no subsystems; reactions are grouped by the subsystem or pathway that their identifiers have in BiGG, VMH, KEGG or MetaCyc, so a group may be only a fragment of its pathway.

1. Alanyl aminopeptidase (cys-gly), EC 3.4.13.18
   Cys-Gly + H2O => L-Cysteine + Glycine  (cytosol)
   Genes: WP_042531614.1 or WP_042532010.1

2. Cysteine synthase  Thiosulfate, EC 2.5.1.47, 2.5.1.49, 4.2.99.8
   O-Acetyl-L-serine + Reduced thioredoxin + Thiosulfate <=> Acetate + L-Cysteine + H+ + Sulfite + Oxidized thioredoxin  (cytosol)

3. Sulfite reductase  NADPH2, EC 1.8.1.2
   5 H+ + 3 NADPH + Sulfite => 3 H2O + Hydrogen sulfide + 3 NADP+  (cytosol)

4. Cysteine synthase, EC 2.5.1.65
   O-Acetyl-L-serine + Hydrogen sulfide => Acetate + L-Cysteine + H+  (cytosol)
   Genes: WP_042529234.1 or WP_042532169.1

5. Sulfate adenyltransferase, EC 2.7.7.4
   ATP + GTP + H2O + Sulfate => Adenosine 5'-phosphosulfate + GDP + Phosphate + Diphosphate  (cytosol)
   Genes: WP_042529275.1 or (WP_042532531.1 and WP_042532534.1)

6. Adenylyl-sulfate kinase, EC 2.7.1.25
   Adenosine 5'-phosphosulfate + ATP => ADP + H+ + 3'-Phosphoadenylyl sulfate  (cytosol)
   Genes: WP_042532531.1 and WP_042532534.1

7. Phosphoadenylyl-sulfate reductase (thioredoxin), EC 1.8.4.8
   3'-Phosphoadenylyl sulfate + Reduced thioredoxin => 2 H+ + Adenosine 3',5'-bisphosphate + Sulfite + Oxidized thioredoxin  (cytosol)
   Genes: WP_042532536.1 or WP_042532947.1

8. 3',5'-bisphosphate nucleotidase, EC 3.1.3.7
   H2O + Adenosine 3',5'-bisphosphate => AMP + Phosphate  (cytosol)
   Genes: WP_042533135.1

9. Serine O-acetyltransferase, EC 2.3.1.30
   Acetyl-CoA + L-Serine <=> O-Acetyl-L-serine + CoA  (cytosol)
   Genes: WP_042532171.1

10. O-acetyl-L-serine sulfhydrylase, EC 2.5.1.47
   O-Acetyl-L-serine + Thiosulfate => Acetate + S-Sulfo-L-cysteine  (cytosol)
   Genes: WP_042529234.1

Subsystem: Cysteine Metabolism